# Protein translocation > mitochondrion > outer mitochondrion membrane TOM translocation system

Organism: Punica granatum
Source: MapMan bin assignment (PLAZA 5.0)

Protein translocation > mitochondrion > outer mitochondrion membrane TOM translocation system > component Tom5 (1):
PGR083G1417

Protein translocation > mitochondrion > outer mitochondrion membrane TOM translocation system > component Tom6 (1):
PGR042G2915

Protein translocation > mitochondrion > outer mitochondrion membrane TOM translocation system > component Tom7 (1):
PGR083G2338

Protein translocation > mitochondrion > outer mitochondrion membrane TOM translocation system > component Tom22 (1):
PGR031G2487

Protein translocation > mitochondrion > outer mitochondrion membrane TOM translocation system > component Tom20 (1):
PGR142G0095

Protein translocation > mitochondrion > outer mitochondrion membrane TOM translocation system > component Tom40 (1):
- PGR044G2652

Protein translocation > mitochondrion > outer mitochondrion membrane TOM translocation system > component OM64 (1):
- PGR142G1649

Identifier: 23.2.1
Parent bin: Protein translocation > mitochondrion
Child terms with annotated genes: Protein translocation > mitochondrion > outer mitochondrion membrane TOM translocation system > component Tom5 (1); Protein translocation > mitochondrion > outer mitochondrion membrane TOM translocation system > component Tom6 (1); Protein translocation > mitochondrion > outer mitochondrion membrane TOM translocation system > component Tom7 (1); Protein translocation > mitochondrion > outer mitochondrion membrane TOM translocation system > component Tom22 (1); Protein translocation > mitochondrion > outer mitochondrion membrane TOM translocation system > component Tom20 (1); Protein translocation > mitochondrion > outer mitochondrion membrane TOM translocation system > component Tom40 (1); Protein translocation > mitochondrion > outer mitochondrion membrane TOM translocation system > component OM64 (1)
